# Multi-process regulation > calcium-dependent signalling > SnRK2-interacting calcium sensor activities

Organism: Sorghum bicolor
Source: MapMan bin assignment (PLAZA 5.0)

Multi-process regulation > calcium-dependent signalling > SnRK2-interacting calcium sensor activities > SCS-clade calcium sensor (2):
- LOC110433394 (uncharacterized LOC110433394)
- LOC8061129 (uncharacterized LOC8061129)

Multi-process regulation > calcium-dependent signalling > SnRK2-interacting calcium sensor activities > SRC1-clade calcium sensor (5):
LOC8055199, LOC8055200, LOC8055859, LOC8064044, LOC8077055

Multi-process regulation > calcium-dependent signalling > SnRK2-interacting calcium sensor activities > SRC2-clade calcium sensor (6):
LOC8077055 LOC8055200 Sobic.003G440100 LOC8055859 LOC8055199 LOC8064044

Identifier: 27.7.3
Parent bin: Multi-process regulation > calcium-dependent signalling
Child terms with annotated genes: Multi-process regulation > calcium-dependent signalling > SnRK2-interacting calcium sensor activities > SCS-clade calcium sensor (2); Multi-process regulation > calcium-dependent signalling > SnRK2-interacting calcium sensor activities > SRC1-clade calcium sensor (5); Multi-process regulation > calcium-dependent signalling > SnRK2-interacting calcium sensor activities > SRC2-clade calcium sensor (6)
